MITF-M-regulated melanocyte development

Organism: Saccharomyces cerevisiae
Source: Reactome R-SCE-9730414

Inferred computationally, by protein orthology, from the curated human pathway; names of forms and residue numbers follow that pathway's proteins.

PMID: 27428965, 31123060, 32846025, 19895547, 23207919, 34021746, 38078014, 25670789, 19837037, 16162175, 18786412

Parent pathway: Developmental Biology
Contains the pathways:
- Transcriptional and post-translational regulation of MITF-M expression and activity

Participating genes (sub-pathways included) (9): CRM1, KRS1, MCK1, MRK1, RIM11, RTG3, SMT3, UBC9, YPK3